Organism: Prasinoderma coloniale
Source: MapMan bin assignment (PLAZA 5.0)

Genes assigned to this bin (1):
- PRCOL_00002023

MapMan bin: DNA damage response > nucleotide excision repair (NER) > transcription-coupled nucleotide excision repair (TC-NER) > deubiquitinase (UBP12-13)
Identifier: 14.6.2.3
Parent bin: DNA damage response > nucleotide excision repair (NER) > transcription-coupled nucleotide excision repair (TC-NER)
